Pathway: Valine, leucine and isoleucine biosynthesis - Comamonas sp. B21-038
KEGG pathway comb00290
Organism: Comamonas sp. B21-038 (Prokaryotes > Bacteria > Betaproteobacteria > Comamonas)
The steps and any description are KEGG's general ones. This genome's genes are matched to them by orthology.
Only part of this genome's gene assignments is listed here.
Class: Metabolism > Amino acid metabolism

Valine/isoleucine biosynthesis, pyruvate => valine / 2-oxobutanoate => isoleucine (module M00019, complete in this genome)
1) Pyruvate => (S)-2-Acetolactate. (S)-2-Acetolactate + CO2 <=> 2 Pyruvate (R00226, EC 2.2.1.6). Catalysed by acetolactate synthase I/II/III large subunit: MJ205_02190, MJ205_12435; acetolactate synthase I/III small subunit: ilvN (MJ205_12430).
2) (S)-2-Acetolactate <=> 3-Hydroxy-3-methyl-2-oxobutanoic acid (R05071, EC 1.1.1.86). Catalysed by ketol-acid reductoisomerase: ilvC (MJ205_12425).
3) 3-Hydroxy-3-methyl-2-oxobutanoic acid <=> (R)-2,3-Dihydroxy-3-methylbutanoate. (R)-2,3-Dihydroxy-3-methylbutanoate + NADP+ <=> 3-Hydroxy-3-methyl-2-oxobutanoic acid + NADPH + H+ (R04440, EC 1.1.1.86). Catalysed by ketol-acid reductoisomerase: ilvC.
  Alternative to steps 2-3: (S)-2-Acetolactate => (R)-2,3-Dihydroxy-3-methylbutanoate. (R)-2,3-Dihydroxy-3-methylbutanoate + NADP+ <=> (S)-2-Acetolactate + NADPH + H+ (R04439, EC 1.1.1.86). Catalysed by ketol-acid reductoisomerase: ilvC.
4) (R)-2,3-Dihydroxy-3-methylbutanoate => 3-Methyl-2-oxobutanoic acid. (R)-2,3-Dihydroxy-3-methylbutanoate <=> 3-Methyl-2-oxobutanoic acid + H2O (R04441, EC 4.2.1.9). Catalysed by dihydroxy-acid dehydratase: ilvD (MJ205_14015).
5) 3-Methyl-2-oxobutanoic acid => L-Valine. L-Valine + 2-Oxoglutarate <=> 3-Methyl-2-oxobutanoic acid + L-Glutamate (R01214, EC 2.6.1.42). Catalysed by branched-chain amino acid aminotransferase: MJ205_20675.
6) New starting compound: 2-Oxobutanoate => (S)-2-Aceto-2-hydroxybutanoate. Pyruvate + 2-Oxobutanoate <=> (S)-2-Aceto-2-hydroxybutanoate + CO2 (R08648, EC 2.2.1.6). Catalysed by acetolactate synthase I/II/III large subunit: MJ205_02190, MJ205_12435; acetolactate synthase I/III small subunit: ilvN.
7) (S)-2-Aceto-2-hydroxybutanoate <=> (R)-3-Hydroxy-3-methyl-2-oxopentanoate (R05069, EC 1.1.1.86). Catalysed by ketol-acid reductoisomerase: ilvC.
8) (R)-3-Hydroxy-3-methyl-2-oxopentanoate <=> (R)-2,3-Dihydroxy-3-methylpentanoate. (R)-2,3-Dihydroxy-3-methylpentanoate + NADP+ <=> (R)-3-Hydroxy-3-methyl-2-oxopentanoate + NADPH + H+ (R05068, EC 1.1.1.86). Catalysed by ketol-acid reductoisomerase: ilvC.
9) (R)-2,3-Dihydroxy-3-methylpentanoate => (S)-3-Methyl-2-oxopentanoic acid. (R)-2,3-Dihydroxy-3-methylpentanoate <=> (S)-3-Methyl-2-oxopentanoic acid + H2O (R05070, EC 4.2.1.9). Catalysed by dihydroxy-acid dehydratase: ilvD.
10) (S)-3-Methyl-2-oxopentanoic acid => L-Isoleucine. L-Isoleucine + 2-Oxoglutarate <=> (S)-3-Methyl-2-oxopentanoic acid + L-Glutamate (R02199, EC 2.6.1.42). Catalysed by branched-chain amino acid aminotransferase: MJ205_20675.

Leucine biosynthesis, 2-oxoisovalerate => 2-oxoisocaproate (module M00432, complete in this genome)
1) 3-Methyl-2-oxobutanoic acid + Acetyl-CoA => alpha-Isopropylmalate. Reaction R01213.
2) alpha-Isopropylmalate <=> (2R,3S)-3-Isopropylmalate. alpha-Isopropylmalate <=> 2-Isopropylmaleate + H2O (R03968, EC 4.2.1.33). Catalysed by 3-isopropylmalate/(R)-2-methylmalate dehydratase large subunit: leuC (MJ205_03745), leuC (MJ205_14865); 3-isopropylmalate/(R)-2-methylmalate dehydratase small subunit: leuD (MJ205_03740). Then: (2R,3S)-3-Isopropylmalate <=> 2-Isopropylmaleate + H2O (R04001, EC 4.2.1.33). Catalysed by 3-isopropylmalate/(R)-2-methylmalate dehydratase large subunit: leuC; 3-isopropylmalate/(R)-2-methylmalate dehydratase small subunit: leuD.
3) (2R,3S)-3-Isopropylmalate => 4-Methyl-2-oxopentanoate. (2R,3S)-3-Isopropylmalate + NAD+ <=> (2S)-2-Isopropyl-3-oxosuccinate + NADH + H+ (R04426, EC 1.1.1.85). Catalysed by 3-isopropylmalate dehydrogenase: leuB (MJ205_14880). Then: 4-Methyl-2-oxopentanoate + CO2 <=> (2S)-2-Isopropyl-3-oxosuccinate (R01652). Non-enzymatic.

Isoleucine biosynthesis, pyruvate => 2-oxobutanoate (module M00535, partly present)
1) Pyruvate => (R)-2-Methylmalate. Reaction R07399.
2) (R)-2-Methylmalate => 2-Methylmaleate. (R)-2-Methylmalate <=> 2-Methylmaleate + H2O (R03896, EC 4.2.1.35). Catalysed by 3-isopropylmalate/(R)-2-methylmalate dehydratase large subunit: leuC; 3-isopropylmalate/(R)-2-methylmalate dehydratase small subunit: leuD.
3) 2-Methylmaleate => D-erythro-3-Methylmalate. 2-Methylmaleate + H2O <=> D-erythro-3-Methylmalate (R03898, EC 4.2.1.35). Catalysed by 3-isopropylmalate/(R)-2-methylmalate dehydratase large subunit: leuC; 3-isopropylmalate/(R)-2-methylmalate dehydratase small subunit: leuD.
4) D-erythro-3-Methylmalate => 2-Oxobutanoate. 2-Oxobutanoate + CO2 + NADH + H+ <=> D-erythro-3-Methylmalate + NAD+ (R00994, EC 1.1.1.85). Catalysed by 3-isopropylmalate dehydrogenase: leuB.

Further reactions
  L-Threonine => 2-Oxobutanoate. L-Threonine <=> 2-Oxobutanoate + Ammonia (R00996, EC 4.3.1.19). Catalysed by threonine dehydratase: MJ205_23510.
  L-Leucine <=> 4-Methyl-2-oxopentanoate. L-Leucine + 2-Oxoglutarate <=> 4-Methyl-2-oxopentanoate + L-Glutamate (R01090, EC 2.6.1.42). Catalysed by branched-chain amino acid aminotransferase: MJ205_20675.

Modules complete in this genome
  Valine/isoleucine biosynthesis, pyruvate => valine / 2-oxobutanoate => isoleucine (M00019)
  Isoleucine biosynthesis, threonine => 2-oxobutanoate => isoleucine (M00570)
  Leucine biosynthesis, 2-oxoisovalerate => 2-oxoisocaproate (M00432)
